Pathway: Caprolactam degradation - Rhodothermus marinus DSM 4252
KEGG pathway rmr00930
Organism: Rhodothermus marinus DSM 4252 (Prokaryotes > Bacteria > Rhodothermota > Rhodothermus)
Projected from a reference pathway through KEGG orthologs, so not all of it need apply to this organism.
Class: Metabolism > Xenobiotics biodegradation and metabolism

Reactions
* 5-Carboxy-2-pentenoyl-CoA => (3S)-3-Hydroxyadipyl-CoA. 5-Carboxy-2-pentenoyl-CoA + H2O <=> (3S)-3-Hydroxyadipyl-CoA (R06942, EC 4.2.1.17). Catalysed by 3-hydroxyacyl-CoA dehydrogenase / enoyl-CoA hydratase / 3-hydroxybutyryl-CoA epimerase: Rmar_1469.
* (3S)-3-Hydroxyadipyl-CoA => 3-Oxoadipyl-CoA. (3S)-3-Hydroxyadipyl-CoA + NAD+ <=> 3-Oxoadipyl-CoA + NADH + H+ (R06941, EC 1.1.1.35). Catalysed by 3-hydroxyacyl-CoA dehydrogenase / enoyl-CoA hydratase / 3-hydroxybutyryl-CoA epimerase: Rmar_1469.
